Organism: Asticcacaulis biprosthecium C19. Proteins placed by automatic annotation (unreviewed entries).

Sub-pathway: AMP from ADP
Step 1 of 1: adenylate kinase (EC 2.7.4.3). Genes: adk (ABI_31270, F4QRI9)
  AMP + ATP = 2 ADP [RHEA:12973]

Pathway: AMP biosynthesis via salvage pathway (purine metabolism) in Asticcacaulis biprosthecium C19.
